Organism: Chlamydomonas reinhardtii
Source: ChlamyCyc 9.0 (computationally predicted pathway/genome database)

Reactions in order:
1. chorismate <=> prephenate (EC 5.4.99.5)
   enzyme: chorismate mutase, encoded by Cre03.g155200; evidence: computational
2. prephenate + L-glutamate <=> L-arogenate + 2-oxoglutarate (EC 2.6.1.79)
   no enzyme is linked to this step in the database
3. L-arogenate + NADP+ => L-tyrosine + CO2 + NADPH (EC 1.3.1.78)
   enzyme: arogenate dehydrogenase, encoded by Cre06.g278350; evidence: computational

Genes (2): Cre03.g155200, Cre06.g278350

Pathway name: L-tyrosine biosynthesis II

Identifier: PWY-3461
Synonyms: pretyrosine pathway
Pathway class: L-tyrosine Biosynthesis
Part of: superpathway of L-phenylalanine and L-tyrosine biosynthesis
Linked pathways: chorismate -> chorismate biosynthesis I
Evidence: computational

Summary:
Supporting evidence for this pathway in Chlamydomonas reinhardtii: This pathway is on the list of Common Viridiplantae Pathways (CVP) generated for the COMET project, which includes pathways that are thought to be present in all or most Viridiplantae species including algae. All UPP pathways are automatically imported into databases regardless of Pathologic predictions.

Summary from MetaCyc:

General Background

The three aromatic amino acids, L-tryptophan, L-tyrosine, and L-phenylalanine, derived from the common precursor chorismate, are constituents of proteins, and precursors of many plant secondary metabolites. Two steps are required for conversion of prephenate to L-tyrosine: a dehydrogenation/decarboxylation and a transamination. Two possible routes for this conversion are known. In the route described in L-tyrosine biosynthesis I the decarboxylation occurs first, resulting in the intermediate 3-(4-hydroxyphenyl)pyruvate, followed by a transamination to L-tyrosine. In the second route, described here, transamination occurs first, resulting in formation of L-arogenate, which is subsequently decarboxylated to L-tyrosine.

While the first route has been confirmed in many microorganisms, including E.coli and yeast, some other bacteria, including cyanobacteria, as well as many plants, employ the arogenate route [PMID 4206476, 3298985]. The two routes have been reported to co-exist in many microorganisms. In addition, the 3-(4-hydroxyphenyl)pyruvate route cannot be completely ruled out for plants based on these facts: 

1) early studies detected prephenate dehydrogenase activity in mung bean shoots [PMID 4379953],

2) the Arabidopsis arogenate dehydrogenase TyrAAT2 presents a weak prephenate dehydrogenase activity [PMID 12354106], even though the high Km for prephenate and low specific activity of prephenate dehydrogenase reaction indicates the reaction is unlikely physiologically significant.

Two types of arogenate dehydrogenase are known, that utilze either NADP+ or NAD+. These two types are described by the pathways L-tyrosine biosynthesis II and L-tyrosine biosynthesis III, respectively.

About This Pathway

The two key reactions in this pathway are catalyzed by the enzymes prephenate aminotransferase and arogenate dehydrogenase, respectively.

Arogenate is the branch-point and the immediate precursor for the synthesis of both tyrosine and phenylalanine. Arogenate dehydrogenase is the key enzyme channeling arogenate towards tyrosine synthesis. Its activity is strongly feedback inhibited by tyrosine. 

The Arabidopsis arogenate dehydrogenase [PMID 12354106], as well as the enzyme from the cyanobacterium Synechocystis sp. PCC 6803 [PMID 15171683], are strictly NADP-dependent (see L-tyrosine biosynthesis II). The enzymes from maize and the actinobacterium Actinoplanes missouriensis [PMID 2590341] are strictly NAD-dependent.
